Lactarius vividus 141 v1.0 (Lacviv1)

Carbohydrate-active enzymes of this genome, by CAZy family (JGI protein ids).
Taxonomy ID: 1740625
Lineage: cellular organisms; Eukaryota; Opisthokonta; Fungi; Dikarya; Basidiomycota; Agaricomycotina; Agaricomycetes; Agaricomycetes incertae sedis; Russulales; Russulaceae; Lactarius
PMID: 35383395
Glycoside Hydrolases (GH) in 122 proteins; GlycosylTransferases (GT) in 69 proteins; Polysaccharide Lyases (PL) in 6 proteins; Carbohydrate Esterases (CE) in 10 proteins; Auxiliary Activitys (AA) in 58 proteins; Carbohydrate-Binding Modules (CBM) in 37 proteins

GH2 (1): 1681807
GH3 (5): 1676758; 202127; 1780399; 389708; 1701038
GH5 (10): 1573282; 935415; 1673433; 796633; 1685343; 1786654; 1815285; 1675421; 1638568; 1643865
GH9 (2): 1607763; 1625154
GH13 (3): 1618108; 73897; 1561964
GH13+CBM20 (5): 1423718; 1580362; 1423892; 1767750; 1567972
GH13+GH133 (1): 1801365
GH13+GT5 (1): 1602994
GH15 (4): 1674631; 1679802; 1624943; 1313417
GH15+CBM20 (1): 1672650
GH16 (18): 1402621; 1613913; 1682089; 1639451; 742557; 1720009; 1560792; 1619457; 1556931; 1675556; 302790; 1619445; 1562880; 1675110; 1552368; 302939; 1595519; 1676056
GH17 (4): 1778081; 1611585; 1642584; 1674226
GH18 (7): 1528073; 843616; 1688484; 1687968; 1687969; 1564835; 1558694
GH18+CBM5 (2): 1722447; 87029
GH20 (3): 1813989; 1567599; 1813997
GH23 (1): 122390
GH25 (7): 1678966; 1589644; 1678965; 1684745; 696558; 696552; 474580
GH27 (2): 1676000; 1676578
GH31 (3): 1661737; 1022743; 26264
GH35 (2): 1691079; 1556008
GH37 (2): 1778616; 1642677
GH38 (1): 1609989
GH45 (6): 1625723; 1579179; 1554029; 1190002; 1190270; 1672146
GH47 (5): 1579035; 1624719; 1559940; 1667902; 1582904
GH63 (2): 1823465; 1568846
GH71 (1): 1552912
GH72+CBM43 (1): 1614073
GH79 (4): 1716690; 1716698; 1763069; 1807391
GH85 (1): 1608745
GH88 (1): 1675630
GH92 (3): 1647592; 1629580; 1647428
GH128 (1): 1682434
GH152 (2): 1703222; 1644118
GH195 (1): 1613426
GHnc (6): 1577672; 1562267; 1684511; 1675732; 414567; 1622466
GT1 (7): 1784417; 1558021; 1677107; 1676853; 1765331; 1642994; 1574527
GT2 (13): 1605607; 1675333; 1684135; 1658973; 1101184; 1624850; 1709520; 1675291; 1803896; 1829126; 304326; 1776488; 1577238
GT3 (1): 1620527
GT4 (5): 1684774; 1672936; 1794564; 1797840; 1686031
GT8 (5): 1556733; 1554831; 156107; 230116; 1632835
GT15 (4): 183869; 1257252; 183676; 184202
GT20 (3): 1676458; 1681050; 1673005
GT21 (2): 1763167; 1753682
GT22 (3): 1652082; 1776492; 1688487
GT24 (1): 1569371
GT31 (1): 1802523
GT32 (1): 1821067
GT33 (1): 1561631
GT35 (1): 1556557
GT39 (3): 1588724; 1590950; 1648203
GT48 (2): 1681500; 1702861
GT49 (1): 1671663
GT50 (1): 1603909
GT57 (2): 1559757; 1555740
GT58 (1): 1673547
GT59 (1): 1741861
GT66 (1): 1631540
GT69 (1): 1672943
GT76 (1): 1610645
GT90 (1): 1680406
GTnc (5): 1789626; 1562972; 230234; 1684554; 1722331
PL8 (1): 1557028
PL14 (2): 1811657; 1610833
PL35 (1): 1600559
PL38 (2): 1658112; 1722924
CE4 (8): 1674430; 1645779; 1635205; 1424805; 1645777; 1612790; 907343; 1684546
CE9 (1): 1552375
CEnc (1): 1558888
AA1 (16): 1158685; 1291948; 1714347; 1623365; 1654846; 818556; 1129170; 1129165; 1675777; 1737293; 1684974; 1623392; 1623986; 1690616; 1340858; 1545379
AA2 (4): 1211738; 408100; 1211875; 841126
AA3 (25): 827517; 1690303; 1688364; 1580200; 1815485; 385701; 1191724; 1688357; 1642922; 1834536; 1688712; 1682634; 1690299; 1644236; 1688360; 1690305; 1746472; 1641859; 1568677; 535284; 1703554; 1707882; 1690142; 1579955; 1758925
AA5 (10): 1561809; 1798236; 1582003; 1789902; 1573796; 1836089; 416636; 1676456; 1582020; 1711162
AA6 (1): 1791165
AA9 (1): 1835470
AA14 (1): 923260
CBM12 (3): 1757889; 1702709; 625101
CBM13 (3): 1564409; 1761446; 1283036
CBM13+CBM13 (2): 1578290; 954342
CBM18+GH16 (1): 487484
CBM21 (3): 1686012; 1646648; 1828535
CBM48+GH13 (1): 1683093
CBM50 (2): 1633323; 839930
CBM50+CBM50 (10): 1834622; 1418999; 1418732; 1554630; 1418935; 41526; 1561813; 861384; 1688874; 1418748
CBMnc (3): 1666816; 1592050; 1562007